Pathway: Histidine metabolism - Syntrophotalea acetylenica
KEGG pathway pace00340
Organism: Syntrophotalea acetylenica (Prokaryotes > Bacteria > Thermodesulfobacteriota > Syntrophotalea)
Derived from the reference map by orthology, which does not show that the pathway is active here.
Class: Metabolism > Amino acid metabolism

Histidine biosynthesis, PRPP => histidine (module M00026, partly present):
1. 5-Phospho-alpha-D-ribose 1-diphosphate <=> 1-(5-Phospho-D-ribosyl)-ATP. 1-(5-Phospho-D-ribosyl)-ATP + Diphosphate <=> ATP + 5-Phospho-alpha-D-ribose 1-diphosphate (R01071, EC 2.4.2.17). Catalysed by ATP phosphoribosyltransferase: A6070_08860, A6070_13220; ATP phosphoribosyltransferase regulatory subunit: A6070_14315.
2. 1-(5-Phospho-D-ribosyl)-ATP => Phosphoribosyl-AMP. 1-(5-Phospho-D-ribosyl)-ATP + H2O <=> Phosphoribosyl-AMP + Diphosphate (R04035, EC 3.6.1.31). Catalysed by phosphoribosyl-AMP cyclohydrolase / phosphoribosyl-ATP pyrophosphohydrolase: A6070_13190.
3. Phosphoribosyl-AMP => 5-(5-Phospho-D-ribosylaminoformimino)-1-(5-phosphoribosyl)-imidazole-4-carboxamide. Phosphoribosyl-AMP + H2O <=> 5-(5-Phospho-D-ribosylaminoformimino)-1-(5-phosphoribosyl)-imidazole-4-carboxamide (R04037, EC 3.5.4.19). Catalysed by phosphoribosyl-AMP cyclohydrolase: A6070_08865; phosphoribosyl-AMP cyclohydrolase / phosphoribosyl-ATP pyrophosphohydrolase: A6070_13190.
4. 5-(5-Phospho-D-ribosylaminoformimino)-1-(5-phosphoribosyl)-imidazole-4-carboxamide <=> N-(5'-Phospho-D-1'-ribulosylformimino)-5-amino-1-(5''-phospho-D-ribosyl)-4-imidazolecarboxamide (R04640, EC 5.3.1.16). Catalysed by phosphoribosylformimino-5-aminoimidazole carboxamide ribotide isomerase: A6070_13200.
5. N-(5'-Phospho-D-1'-ribulosylformimino)-5-amino-1-(5''-phospho-D-ribosyl)-4-imidazolecarboxamide => D-erythro-1-(Imidazol-4-yl)glycerol 3-phosphate. N-(5'-Phospho-D-1'-ribulosylformimino)-5-amino-1-(5''-phospho-D-ribosyl)-4-imidazolecarboxamide + L-Glutamine <=> D-erythro-1-(Imidazol-4-yl)glycerol 3-phosphate + 1-(5'-Phosphoribosyl)-5-amino-4-imidazolecarboxamide + L-Glutamate (R04558, EC 4.3.2.10). Catalysed by imidazole glycerol-phosphate synthase subunit HisF: A6070_12850, A6070_13195.
6. D-erythro-1-(Imidazol-4-yl)glycerol 3-phosphate => 3-(Imidazol-4-yl)-2-oxopropyl phosphate. D-erythro-1-(Imidazol-4-yl)glycerol 3-phosphate <=> 3-(Imidazol-4-yl)-2-oxopropyl phosphate + H2O (R03457, EC 4.2.1.19). Catalysed by imidazoleglycerol-phosphate dehydratase: hisB (A6070_13210).
7. 3-(Imidazol-4-yl)-2-oxopropyl phosphate <=> L-Histidinol phosphate. L-Histidinol phosphate + 2-Oxoglutarate <=> 3-(Imidazol-4-yl)-2-oxopropyl phosphate + L-Glutamate (R03243, EC 2.6.1.9). Catalysed by histidinol-phosphate aminotransferase: A6070_14120.
8. L-Histidinol phosphate => L-Histidinol. Reaction R03013. No gene is listed for this step.
9. L-Histidinol => L-Histidinal. Reaction R03012. No gene is listed for this step.
10. L-Histidinal => L-Histidine. Reaction R01163. No gene is listed for this step.
